Glutathione metabolism in Melaminivora alkalimesophila

Class: Sulfur metabolism. Proteins placed by automatic annotation (unreviewed entries).

Member: glutathione gamma-glutamate hydrolase (EC 3.4.19.13); gamma-glutamyltransferase (EC 2.3.2.2). Genes: DFR36_101377 (A0A317RFK1)
  an S-substituted glutathione + H2O = an S-substituted L-cysteinylglycine + L-glutamate [RHEA:59468]
  an N-terminal (5-L-glutamyl)-[peptide] + an alpha-amino acid = 5-L-glutamyl amino acid + an N-terminal L-alpha-aminoacyl-[peptide] [RHEA:23904]
  glutathione + H2O = L-cysteinylglycine + L-glutamate [RHEA:28807]
